Coenzyme A biosynthesis in Hymenobacter fodinae

Class: Cofactor biosynthesis. Proteins placed by automatic annotation (unreviewed entries).

Sub-pathway: CoA from (R)-pantothenate
Step 1 of 5: pantothenate kinase (EC 2.7.1.33). Genes: coaX (EU556_00210, A0A4Z0P9G6)
  (R)-pantothenate + ATP = (R)-4'-phosphopantothenate + ADP + H(+) [RHEA:16373]
Step 4 of 5: pantetheine-phosphate adenylyltransferase (EC 2.7.7.3). Genes: coaD (EU556_16960, A0A4Z0P4D9)
  (R)-4'-phosphopantetheine + ATP + H(+) = 3'-dephospho-CoA + diphosphate [RHEA:19801]
Step 5 of 5: dephospho-CoA kinase (EC 2.7.1.24). Genes: coaE (EU556_20185, A0A4Z0P2Z5)
  3'-dephospho-CoA + ATP = ADP + CoA + H(+) [RHEA:18245]
